Organism: Sphingobacterium allocomposti. Proteins placed by automatic annotation (unreviewed entries).

Sub-pathway: protoheme from protoporphyrin-IX
Step 1 of 1: protoporphyrin ferrochelatase (EC 4.98.1.1); coproporphyrin ferrochelatase (EC 4.99.1.9). Genes: hemH (BC792_10110, A0A5S5DTM2)
  heme b + 2 H(+) = protoporphyrin IX + Fe(2+) [RHEA:22584]
  Fe-coproporphyrin III + 2 H(+) = coproporphyrin III + Fe(2+) [RHEA:49572]

Pathway: protoheme biosynthesis (porphyrin-containing compound metabolism) in Sphingobacterium allocomposti.
